Gut microbiome atlas model msp_0472: Reactions with no subsystem (part 2 of 2)
Organism: unclassified Clostridiales Family XIII. Incertae Sedis (metagenomic species pangenome msp_0472)
408 reactions.

reaction | equation | compartment | EC | gene rule | PMID
2'-Deoxyribonucleoside triphosphate:oxydized-thioredoxin | Ribonucleoside triphosphate + trdrd => H2O + 2'-Deoxyribonucleoside triphosphate + trdox | cytosol | 1.17.4.2 | - | -
L-methionine:thioredoxin-disulfide S-oxidoreductase | H2O + L-Methionine + trdox <=> trdrd + L-Methionine (S)-S-oxide | cytosol | 1.8.4.11, 1.8.4.13 | - | -
peptide-methionine:thioredoxin-disulfide S-oxidoreductase | H2O + trdox + Peptide-L-methionine <=> trdrd + Peptide-L-methionine (R)-S-oxide | cytosol | 1.8.4.12 | - | -
acetyl-phosphate trimethylamine:thioredoxin disulfide | Phosphate + 2 H+ + BET + trdrd => H2O + Acetylphosphate + (CH3)3N + trdox | cytosol | 1.21.4.4 | - | -
Taurodeoxycholate amidohydrolase | H2O + Taurodeoxycholate <=> Taurine + Deoxycholate | cytosol | 3.5.1.24 | - | -
1-(1-Alkenyl)-sn-glycero-3-phosphocholine acylhydrolase | H2O + 1-Alkenylglycerophosphocholine => H+ + Glycerophosphocholine + Alkenate | cytosol | 3.1.1.5 | - | -
1-methyl-4-phenyl-1,2,3,6-tetrahydropyridine,NADPH:oxygen | O2 + Methane + MPTP => Methanol + 1-Methyl-4-phenyl-1,2,3,6-tetrahydropyridine N-oxide | cytosol | 1.14.13.8 | - | -
Protein-L-glutamate-O4-methyl-ester acylhydrolase | H2O + Protein glutamate methyl ester <=> H+ + Methanol + Protein glutamate | cytosol | 3.1.1.61 | - | -
S-Adenosyl-L-methionine:protein-L-glutamate O-methyltransferase | S-Adenosyl-L-methionine + Protein glutamate => S-Adenosyl-homocysteine + Protein glutamate methyl ester | cytosol | 2.1.1.80 | - | -
ATP:L-methione S-adenosyltransferase | H2O + ATP + Selenomethionine <=> Phosphate + PPi + Se-Adenosylselenomethionine | cytosol | 2.5.1.6 | - | -
rxn03282 | NAD + 5beta-Cholestane-3alpha,7alpha,26-triol <=> NADH + H+ + 3alpha,7alpha-Dihydroxy-5beta-cholestan-26-al | cytosol | 1.1.1.1 | - | -
Selenocystathionine Lysteine-lyase (deaminating) | H2O + Selenocystathionine <=> NH3 + 2-Oxobutyrate + Selenocysteine | cytosol | 4.4.1.1 | - | -
Se-Adenosylselenohomocysteine hydrolase | H2O + Se-Adenosylselenohomocysteine <=> Adenosine + Selenohomocysteine | cytosol | 3.3.1.1 | - | -
Undecaprenyl-diphospho-N-acetylmuramoyl-(N-acetylglucosamine)- | ATP + NH3 + Undecaprenyl-diphospho-N-acetylmuramoyl--N-acetylglucosamine-L-ala-D-glu-meso-2-6-diaminopimeloyl-D-ala-D-ala => ADP + Phosphate + H+ + Undecaprenyl-diphospho-N-acetylmuramoyl-(N-acetylglucosamine)-L-alanyl-D-glutaminyl-meso-2,6-diaminopimeloyl-D-alanyl-D-alanine | cytosol | 6.3.1.2 | - | -
Gal-beta1->3GalNAc-beta1->4Gal-beta1->4Glc-beta1->1'Cer | H2O + GA1 => Galactose + GA2 | cytosol | 3.2.1.23 | - | -
beta-D-Galactosyl-1,4-beta-D-glucosylceramide | H2O + GA2 => N-Acetyl-D-chondrosamine + LacCer | cytosol | 3.2.1.52 | - | -
rxn03548 | trans-3-Chloro-2-propene-1-ol => 2 H+ + 3-Chloroallyl aldehyde | cytosol | 1.1.1.1 | - | -
rxn03549 | cis-3-Chloro-2-propene-1-ol => 2 H+ + 3-Chloroallyl aldehyde | cytosol | 1.1.1.1 | - | -
trans-hexaprenyltranstransferase | Isopentenyldiphosphate + all-trans-Hexaprenyl diphosphate => PPi + all-trans-Heptaprenyl diphosphate | cytosol | 2.5.1.30 | - | -
di-trans,poly-cis-decaprenyl-diphosphate:isopentenyl-diphosphate | Isopentenyldiphosphate + all trans Decaprenyl diphosphate => PPi + Bactoprenyl diphosphate | cytosol | 2.5.1.31 | - | -
murein polymerizing transglycosylase 2 (three linked units) | Undecaprenyl-diphospho-N-acetylmuramoyl--N-acetylglucosamine-L-ala-D-glu-meso-2-6-diaminopimeloyl-D-ala-D-ala + two linked disacharide pentapeptide murein units (uncrosslinked, middle of chain) <=> Bactoprenyl diphosphate + three linked disacharide pentapeptide murein units (uncrosslinked, middle of chain) | cytosol | - | - | -
murein crosslinking transpeptidase 1A:(A2pm->D-ala) (periplasm) | three linked disacharide pentapeptide murein units (uncrosslinked, middle of chain) <=> 2 D-Alanine + three disacharide linked murein units (pentapeptide crosslinked tetrapeptide (A2pm->D-ala) tetrapeptide corsslinked tetrapeptide (A2pm->D-ala)) (middle of chain) | cytosol | - | - | -
murein D,D-carboxypeptidase (murein5px4p) (periplasm) | H2O + two disacharide linked murein units, pentapeptide crosslinked tetrapeptide (A2pm->D-ala) (middle of chain) <=> D-Alanine + two disacharide linked murein units, tetrapeptide corsslinked tetrapeptide (A2pm->D-ala) (middle of chain) | cytosol | 3.4.16.4 | - | -
murein D,D-carboxypeptidase (murein5px4px4p) (periplasm) | H2O + three disacharide linked murein units (pentapeptide crosslinked tetrapeptide (A2pm->D-ala) tetrapeptide corsslinked tetrapeptide (A2pm->D-ala)) (middle of chain) <=> D-Alanine + three disacharide linked murein units (tetrapeptide crosslinked tetrapeptide (A2pm->D-ala) & tetrapeptide corsslinked tetrapeptide (A2pm->D-ala)) (middle of chain) | cytosol | 3.4.16.4 | - | -
murein D,D-carboxypeptidase (murein5p5p) (periplasm) | H2O + two linked disacharide pentapeptide murein units (uncrosslinked, middle of chain) <=> D-Alanine + two linked disacharide pentapeptide and tetrapeptide murein units (uncrosslinked, middle of chain) | cytosol | 3.4.16.4 | - | -
murein D,D-carboxypeptidase (murein5p4p) (periplasm) | H2O + two linked disacharide pentapeptide and tetrapeptide murein units (uncrosslinked, middle of chain) <=> D-Alanine + two linked disacharide tetrapeptide murein units (uncrosslinked, middle of chain) | cytosol | 3.4.16.4 | - | -
murein D,D-carboxypeptidase (murein5p3p) (periplasm) | H2O + two linked disacharide pentapeptide and tripeptide murein units (uncrosslinked, middle of chain) <=> D-Alanine + two linked disacharide tetrapeptide and tripeptide murein units (uncrosslinked, middle of chain) | cytosol | 3.4.16.4 | - | -
murein L,D-carboxypeptidase (murein4p4p) (periplasm) | H2O + two linked disacharide tetrapeptide murein units (uncrosslinked, middle of chain) <=> D-Alanine + two linked disacharide tetrapeptide and tripeptide murein units (uncrosslinked, middle of chain) | cytosol | 3.4.17.13 | - | -
murein L,D-carboxypeptidase (murein4p3p) (periplasm) | H2O + two linked disacharide tetrapeptide and tripeptide murein units (uncrosslinked, middle of chain) <=> D-Alanine + two linked disacharide tripeptide murein units (uncrosslinked, middle of chain) | cytosol | 3.4.17.13 | - | -
D-alanine-poly(phosphoribitol) ligase | 45 ATP + 45 D-Alanine + Prenol-45n teichoic acid => 45 PPi + 45 AMP + Prenol-45n teichoic acid-alanine substituted | cytosol | 6.1.1.13 | - | -
Teichoic acid (D-alanine substituted) export | Prenol-45n teichoic acid-alanine substituted + Peptidoglycan polymer (n-1 subunits) => Undecaprenylphosphate + glycerol teichoic acid (n=45), linked, D-ala substituted | cytosol | 3.6.3.40 | - | -
murein D,D-endopeptidase (murein5px4p) (periplasm) | H2O + two disacharide linked murein units, pentapeptide crosslinked tetrapeptide (A2pm->D-ala) (middle of chain) <=> two linked disacharide pentapeptide and tetrapeptide murein units (uncrosslinked, middle of chain) | cytosol | - | - | -
5'-ribonucleotide phosphohydrolase | H2O + 5'-Ribonucleotide => Phosphate + H+ + Ribonucleoside | cytosol | 3.1.3.5 | - | -
D-glucitol:NADP+ oxidoreductase | NADPH + H+ + L-Sorbose => NADP + Sorbitol | cytosol | 1.1.1.289 | - | -
FACOAL140(ISO) | ATP + CoA + H+ + fa1 => PPi + AMP + fa1coa | cytosol | 6.2.1.3 | - | -
FACOAL150(anteiso) | ATP + CoA + H+ + fa4 => PPi + AMP + fa4coa | cytosol | 6.2.1.3 | - | -
FACOAL150(ISO) | ATP + CoA + H+ + fa3 => PPi + AMP + fa3coa | cytosol | 6.2.1.3 | - | -
FACOAL160(ISO) | ATP + CoA + H+ + fa6 => PPi + AMP + fa6coa | cytosol | 6.2.1.3 | - | -
FACOAL170(anteiso) | ATP + CoA + H+ + fa12 => PPi + AMP + fa12coa | cytosol | 6.2.1.3 | - | -
FACOAL170(ISO) | ATP + CoA + H+ + fa11 => PPi + AMP + fa11coa | cytosol | 6.2.1.3 | - | -
Chloride:hydrogen-peroxide oxidoreductase | H2O2 + 2 Cl- + 2 RH <=> 2 H2O + 2 RCl | cytosol | 1.11.1.10 | - | -
chloride:hydrogen-peroxide oxidoreductase | H2O2 + Cl- + RH <=> 2 H2O + RCl | cytosol | 1.11.1.10 | - | -
Acyl phosphate phosphohydrolase | H2O + Acyl phosphate => Phosphate + Carboxylic acid + 2 H+ | cytosol | 3.6.1.7 | - | -
Secondary_alcohol:NAD+ oxidoreductase | NADH + H+ + Ketone => NAD + Secondary alcohol | cytosol | 1.1.1.1 | - | -
Orthophosphoric-monoester phosphohydrolase (alkaline optimum) | H2O + Phosphate monoester => Phosphate + Alcohol + H+ | cytosol | 3.1.3.1, 3.1.3.2 | - | -
L-Histidinal:NAD+ oxidoreductase | 2 NADH + H+ + L-Histidine => H2O + 2 NAD + L-Histidinal | cytosol | 1.1.1.23 | - | -
2-Lysophosphatidylcholine acylhydrolase | 2 H2O + Lecithin => 2 Carboxylic acid + 2 H+ + Glycerophosphocholine | cytosol | 3.1.1.5 | - | -
(S)-2-Hydroxy-acid:oxygen 2-oxidoreductase | O2 + (S)-2-Hydroxyacid => H2O2 + 2-Oxo acid | cytosol | 1.1.3.15 | - | -
rxn05778 | NADH + NH3 + 2-Oxo acid => H2O + NAD + alpha-Amino acid | cytosol | 1.4.1.1, 1.4.1.2, 1.4.1.3, 1.4.1.4, 1.4.1.5, 1.4.1.7, 1.4.1.8, 1.4.1.9, 1.4.1.10, 1.4.1.12, 1.4.1.15, 1.4.1.19, 1.4.1.20 | - | -
rxn05779 | NADPH + NH3 + 2-Oxo acid => H2O + NADP + alpha-Amino acid | cytosol | 1.4.1.1, 1.4.1.2, 1.4.1.3, 1.4.1.4, 1.4.1.5, 1.4.1.7, 1.4.1.8, 1.4.1.9, 1.4.1.10, 1.4.1.12, 1.4.1.15, 1.4.1.19, 1.4.1.20 | - | -
triacylglycerol acylhydrolase | H2O + Triglyceride => Carboxylic acid + H+ + 1,2-Diacyl-sn-glycerol | cytosol | 3.1.1.3, 3.1.1.34, 3.1.1.79 | - | -
1,2-Diacyl-sn-glycerol acylhydrolase | H2O + 1,2-Diacyl-sn-glycerol => Carboxylic acid + H+ + 2-Glyceride | cytosol | 3.1.1.3 | - | -
acyl-[acyl-carrier-protein]:NAD+ oxidoreductase | NADH + H+ + trans-2,3-Dehydroacyl-[acyl-carrier protein] => NAD + Acyl-[acyl-carrier protein] | cytosol | 1.3.1.9 | - | -
NADH:ubiquinone oxidoreductase | NADH + H+ + Q => NAD + QH2 | cytosol | 1.6.5.3 | - | -
ATP:[protein]-L-tyrosine O-phosphotransferase (receptor-type) | ATP + Protein tyrosine => ADP + Protein tyrosine phosphate | cytosol | 2.7.10.1, 2.7.10.2, 2.7.12.1, 2.7.12.2 | - | -
rxn06285 | S-Adenosyl-L-methionine + DNA adenine => S-Adenosyl-homocysteine + H+ + DNA 6-methylaminopurine | cytosol | 2.1.1.72 | - | -
tRNA-uridine uracilmutase | tRNA uridine => tRNA pseudouridine | cytosol | 5.4.99.12 | - | -
alpha-L-fucoside fucohydrolase | H2O + alpha-L-Fucoside => Alcohol + L-Fucose | cytosol | 3.2.1.51 | - | -
(3R)-3-Hydroxyacyl-CoA hydro-lyase | (R)-3-Hydroxyacyl-CoA <=> H2O + cis-2,3-Dehydroacyl-CoA | cytosol | 4.2.1.17 | - | -
Diphthine:ammonia ligase (ADP-forming) | ATP + NH3 + Diphthine => ADP + Phosphate + H+ + Diphthamide | cytosol | 6.3.2.22 | - | -
tRNA-guanine:queuine tRNA-ribosyltransferase | Base Q + tRNA guanine => H+ + Guanine + tRNA queuine | cytosol | 2.4.2.29 | - | -
NADH:protein-disulfide oxidoreductase | NAD + Protein dithiol => NADH + H+ + Protein disulfide | cytosol | 1.8.1.8 | - | -
NADPH:protein-disulfide oxidoreductase | NADP + Protein dithiol <=> NADPH + H+ + Protein disulfide | cytosol | 1.8.1.8 | - | -
GDP-L-fucose:beta-D-galactosyl-R 2-fucosyltransferase | GDP-L-fucose + beta-D-Galactosyl-R <=> GDP + alpha-L-Fucosyl-1,2-beta-D-galactosyl-R | cytosol | 2.4.1.69 | - | -
S-(2-Hydroxyacyl)glutathione hydrolase | H2O + S-(2-Hydroxyacyl)glutathione => GSH + 2-Hydroxy carboxylate | cytosol | 3.1.2.6 | - | -
arsenate reductase | 2 GSH + 2 H+ + Arsenate <=> H2O + Oxidized glutathione + Arsenite | cytosol | 1.20.4.1 | - | -
(5-Glutamyl)-peptide:amino-acid 5-glutamyltransferase | H+ + Amino acid + (5-L-Glutamyl)-peptide <=> Peptide + 5-L-Glutamyl amino acid | cytosol | 2.3.2.2 | - | -
(5-Glutamyl)-peptide:amino-acid 5-glutamyltransferase | H+ + Se-Methylselenocysteine + (5-L-Glutamyl)-peptide <=> 5-L-Glutamyl-Se-methylselenocysteine + Peptide | cytosol | 2.3.2.2 | - | -
Aminoacyl-tRNA aminoacylhydrolase | H2O + N-Substituted aminoacyl-tRNA => H+ + tRNA + N-Substituted amino acid | cytosol | 3.1.1.29 | - | -
1-methyl-4-phenyl-1,2,3,6-tetrahydropyridine,NADPH:oxygen | NADPH + O2 + H+ + MPTP => H2O + NADP + 1-Methyl-4-phenyl-1,2,3,6-tetrahydropyridine N-oxide | cytosol | 1.14.13.8 | - | -
Biotin:apo-[acetyl-CoA:carbondioxide ligase (ADP-forming)] ligase | ATP + H+ + BIOT + Apo-[acetyl-CoA carboxylase] => PPi + AMP + Holo-[acetyl-CoA carboxylase] | cytosol | 6.3.4.15 | - | -
D-Galactosyl-N-acetyl-D-galactosaminyl-(N-acetylneuraminyl)-D- | H2O + GM1 => Galactose + GM2 | cytosol | 3.2.1.23 | - | -
Formate acetyltransferase-glycine | S-Adenosyl-L-methionine + Dihydroflavodoxin + [Formate C-acetyltransferase]-glycine <=> L-Methionine + 5'-Deoxyadenosine + Flavodoxin semiquinone + [Formate C-acetyltransferase]-glycin-2-yl radical | cytosol | 1.97.1.4 | - | -
rxn06889 | cis-3-Chloro-2-propene-1-ol => 2 H+ + cis-3-Chloroallyl aldehyde | cytosol | 1.1.1.1 | - | -
Formyl-L-methionyl peptide amidohydrolase | H2O + Formyl-L-methionyl peptide <=> Formate + H+ + Methionyl peptide | cytosol | 3.5.1.88 | - | -
rubredoxin:superoxide oxidoreductase | 2 H+ + O2- + Reduced rubredoxin <=> H2O2 + Oxidized rubredoxin | cytosol | 1.15.1.2 | - | -
rxn07056 | H2O + Amide => NH3 + Carboxylic acid | cytosol | 3.5.1.1, 3.5.1.2, 3.5.1.3, 3.5.1.4, 3.5.1.5, 3.5.1.6, 3.5.1.12, 3.5.1.19, 3.5.1.20, 3.5.1.29, 3.5.1.30, 3.5.1.35, 3.5.1.38, 3.5.1.42, 3.5.1.43, 3.5.1.44 | - | -
rxn07059 | NH3 + Amide => H2O + H+ + Amidines | cytosol | 3.5.3.5, 3.5.3.6, 3.5.3.9, 3.5.3.12, 3.5.3.13 | - | -
3-oxoacyl-[acyl-carrier-protein] reductase (n-C12:1) | NADPH + H+ + 3-oxo-cis-dodec-5-enoyl-[acyl-carrier protein] => NADP + (R)-3-hydroxy-cis-dodec-5-enoyl-[acyl-carrier protein] | cytosol | 1.1.1.100 | - | -
3-oxoacyl-[acyl-carrier-protein] reductase (n-C14:1) | NADPH + H+ + 3-oxo-cis-myristol-7-eoyl-[acyl-carrier protein] => NADP + (R)-3-hydroxy-cis-myristol-7-eoyl-[acyl-carrier protein] | cytosol | 1.1.1.100 | - | -
3-oxoacyl-[acyl-carrier-protein] reductase (n-C16:1) | NADPH + H+ + 3-oxo-cis-palm-9-eoyl-[acyl-carrier protein] => NADP + (R)-3-hydroxy-cis-palm-9-eoyl-[acyl-carrier protein] | cytosol | 1.1.1.100 | - | -
3-oxoacyl-[acyl-carrier-protein] reductase (n-C18:0) | NADPH + H+ + 3-Oxooctadecanoyl-[acyl-carrier protein] => NADP + R-3-Hydroxyoctadecanoyl-acyl-carrierprotein- | cytosol | 1.1.1.100 | - | -
3-oxoacyl-[acyl-carrier-protein] reductase (n-C18:1) | NADPH + H+ + 3-oxo-cis-vacc-11-enoyl-[acyl-carrier protein] => NADP + (R)-3-hydroxy-cis-vacc-11-enoyl-[acyl-carrier protein] | cytosol | 1.1.1.100 | - | -
3-oxoacyl-[acyl-carrier-protein] reductase (n-C4:0) | NADPH + H+ + Acetoacetyl-ACP => NADP + (R)-3-Hydroxyacyl-[acyl-carrier protein] | cytosol | 1.1.1.100 | - | -
diacylglycerol kinase (n-C12:0) | ATP + 1,2-Diacyl-sn-glycerol didodecanoyl => ADP + 1,2-didodecanoyl-sn-glycerol 3-phosphate | cytosol | 2.7.1.107 | - | -
diacylglycerol kinase (n-C14:0) | ATP + 1,2-Diacyl-sn-glycerol ditetradecanoyl => ADP + 1,2-ditetradecanoyl-sn-glycerol 3-phosphate | cytosol | 2.7.1.107 | - | -
diacylglycerol kinase (n-C14:1) | ATP + 1,2-Diacyl-sn-glycerol ditetradec-7-enoyl => ADP + 1,2-ditetradec-7-enoyl-sn-glycerol 3-phosphate | cytosol | 2.7.1.107 | - | -
diacylglycerol kinase (n-C16:0) | ATP + 1,2-Diacyl-sn-glycerol dihexadecanoyl => ADP + 1,2-dihexadecanoyl-sn-glycerol 3-phosphate | cytosol | 2.7.1.107 | - | -
diacylglycerol kinase (n-C16:1) | ATP + 1,2-Diacyl-sn-glycerol dihexadec-9-enoyl => ADP + 1,2-dihexadec-9-enoyl-sn-glycerol 3-phosphate | cytosol | 2.7.1.107 | - | -
diacylglycerol kinase (n-C18:0) | ATP + 1,2-Diacyl-sn-glycerol dioctadecanoyl => ADP + 1,2-dioctadecanoyl-sn-glycerol 3-phosphate | cytosol | 2.7.1.107 | - | -
diacylglycerol kinase (n-C18:1) | ATP + 1,2-Diacyl-sn-glycerol dioctadec-11-enoyl => ADP + 1,2-dioctadec-11-enoyl-sn-glycerol 3-phosphate | cytosol | 2.7.1.107 | - | -
enoyl-[acyl-carrier-protein] reductase (NADH) (n-C12:1) | NADH + H+ + trans-3-cis-5-dodecenoyl-[acyl-carrier protein] => NAD + cis-dodec-5-enoyl-[acyl-carrier protein] | cytosol | 1.3.1.9 | - | -
enoyl-[acyl-carrier-protein] reductase (NADH) (n-C14:1) | NADH + H+ + trans-3-cis-7-myristoleoyl-[acyl-carrier protein] => NAD + Tetradecenoyl-ACP | cytosol | 1.3.1.9 | - | -
enoyl-[acyl-carrier-protein] reductase (NADH) (n-C16:1) | NADH + H+ + trans-3-cis-9-palmitoleoyl-[acyl-carrier protein] => NAD + Hexadecenoyl-ACP | cytosol | 1.3.1.9 | - | -
enoyl-[acyl-carrier-protein] reductase (NADH) (n-C18:0) | NADH + H+ + trans-octadec-2-enoyl-[acyl-carrier protein] => NAD + Octadecanoyl-ACP | cytosol | 1.3.1.9 | - | -
enoyl-[acyl-carrier-protein] reductase (NADH) (n-C18:1) | NADH + H+ + trans-3-cis-11-vacceoyl-[acyl-carrier protein] => NAD + Octadecenoyl-ACP | cytosol | 1.3.1.9 | - | -
3-hydroxyacyl-CoA dehydratase (3-hydroxyoctadecanoyl-CoA) | H2O + (2E)-Octadecenoyl-CoA => (S)-3-Hydroxyoctadecanoyl-CoA | cytosol | 4.2.1.17 | - | -
fatty-acid-CoA ligase (decanoate transport via vectoral Co-A coupling) | ATP + CoA + H+ + Decanoate => PPi + AMP + Decanoyl-CoA | cytosol | 6.2.1.3 | - | -
fatty-acid-CoA ligase (hexanoate transport via vectoral Co-A coupling) | ATP + CoA + H+ + Hexanoate => PPi + AMP + Hexanoyl-CoA | cytosol | 6.2.1.3 | - | -
fatty-acid-CoA ligase (octanoate transport via vectoral Co-A coupling) | ATP + CoA + H+ + octanoate => PPi + AMP + Octanoyl-CoA | cytosol | 6.2.1.3 | - | -
Glycerophosphodiester phosphodiesterase (Glycerophosphoserine) | H2O + Glycerophosphoserine => L-Serine + Glycerol-3-phosphate | cytosol | 3.1.4.46 | - | -
Lysophospholipase L1 (2-acylglycerophosphoethanolamine, n-C12:0) (periplasm) | H2O + 1-Acyl-sn-glycero-3-phosphoethanolamine dodecanoyl => H+ + Glycerophosphoethanolamine + ddca | cytosol | 3.1.1.5 | - | -
Lysophospholipase L1 (2-acylglycerophosphoethanolamine, n-C14:0) (periplasm) | H2O + 1-Acyl-sn-glycero-3-phosphoethanolamine tetradecanoyl => H+ + Glycerophosphoethanolamine + Myristic acid | cytosol | 3.1.1.5 | - | -
Lysophospholipase L1 (2-acylglycerophosphoethanolamine, n-C14:1) (periplasm) | H2O + 1-Acyl-sn-glycero-3-phosphoethanolamine tetradec-7-enoyl => H+ + Glycerophosphoethanolamine + tetradecenoate | cytosol | 3.1.1.5 | - | -
Lysophospholipase L1 (2-acylglycerophosphoethanolamine, n-C16:0) (periplasm) | H2O + 1-Acyl-sn-glycero-3-phosphoethanolamine hexadecanoyl => H+ + Palmitate + Glycerophosphoethanolamine | cytosol | 3.1.1.5 | - | -
Lysophospholipase L1 (2-acylglycerophosphoethanolamine, n-C16:1) (periplasm) | H2O + 1-Acyl-sn-glycero-3-phosphoethanolamine hexadec-9-enoyl => H+ + Glycerophosphoethanolamine + hexadecenoate | cytosol | 3.1.1.5 | - | -
Lysophospholipase L1 (2-acylglycerophosphoethanolamine, n-C18:0) (periplasm) | H2O + H+ + L-2-Lysophosphatidylethanolamine => Glycerophosphoethanolamine + ocdca | cytosol | 3.1.1.5 | - | -
Lysophospholipase L1 (2-acylglycerophosphoethanolamine, n-C18:1) (periplasm) | H2O + L-2-Lysophosphatidylethanolamine => H+ + Glycerophosphoethanolamine + octadecenoate | cytosol | 3.1.1.5 | - | -
Lysophospholipase L1 (2-acylglycerophosphoglycerol, n-C12:0) (periplasm) | H2O + 1-Acyl-sn-glycero-3-phosphoglycerol dodecanoyl => H+ + ddca + Glycerophosphoglycerol | cytosol | 3.1.1.5 | - | -
Glycerophosphodiester phosphodiesterase (Glycerophosphoglycerol) | H2O + Glycerophosphoglycerol => Glycerol-3-phosphate + Glycerol | cytosol | 3.1.4.46 | - | -
Lysophospholipase L1 (2-acylglycerophosphoglycerol, n-C14:0) (periplasm) | H2O + 1-Acyl-sn-glycero-3-phosphoglycerol tetradecanoyl => H+ + Glycerophosphoglycerol + Myristic acid | cytosol | 3.1.1.5 | - | -
Lysophospholipase L1 (2-acylglycerophosphoglycerol, n-C14:1) (periplasm) | H2O + 1-Acyl-sn-glycero-3-phosphoglycerol tetradec-7-enoyl => H+ + Glycerophosphoglycerol + tetradecenoate | cytosol | 3.1.1.5 | - | -
Lysophospholipase L1 (2-acylglycerophosphoglycerol, n-C16:0) (periplasm) | H2O + 1-Acyl-sn-glycero-3-phosphoglycerol hexadecanoyl => H+ + Palmitate + Glycerophosphoglycerol | cytosol | 3.1.1.5 | - | -
Lysophospholipase L1 (2-acylglycerophosphoglycerol, n-C16:1) (periplasm) | H2O + 1-Acyl-sn-glycero-3-phosphoglycerol hexadec-9-enoyl => H+ + Glycerophosphoglycerol + hexadecenoate | cytosol | 3.1.1.5 | - | -
Lysophospholipase L1 (2-acylglycerophosphoglycerol, n-C18:0) (periplasm) | H2O + 1-Acyl-sn-glycero-3-phosphoglycerol octadecanoyl => H+ + ocdca + Glycerophosphoglycerol | cytosol | 3.1.1.5 | - | -
Lysophospholipase L1 (2-acylglycerophosphoglycerol, n-C18:1) (periplasm) | H2O + 1-Acyl-sn-glycero-3-phosphoglycerol octadec-11-enoyl => H+ + Glycerophosphoglycerol + octadecenoate | cytosol | 3.1.1.5 | - | -
Lysophospholipase L2 (2-acylglycerophosphotidate, n-C12:0) | H2O + 2-dodecanoyl-sn-glycerol 3-phosphate => H+ + Glycerol-3-phosphate + ddca | cytosol | 3.1.1.5 | - | -
Lysophospholipase L2 (2-acylglycerophosphotidate, n-C14:0) | H2O + 2-tetradecanoyl-sn-glycerol 3-phosphate => H+ + Glycerol-3-phosphate + Myristic acid | cytosol | 3.1.1.5 | - | -
Lysophospholipase L2 (2-acylglycerophosphotidate, n-C14:1) | H2O + 2-tetradec-7-enoyl-sn-glycerol 3-phosphate => H+ + Glycerol-3-phosphate + tetradecenoate | cytosol | 3.1.1.5 | - | -
Lysophospholipase L2 (2-acylglycerophosphotidate, n-C16:0) | H2O + 2-hexadecanoyl-sn-glycerol 3-phosphate => H+ + Glycerol-3-phosphate + Palmitate | cytosol | 3.1.1.5 | - | -
Lysophospholipase L2 (2-acylglycerophosphotidate, n-C16:1) | H2O + 2-hexadec-9-enoyl-sn-glycerol 3-phosphate => H+ + Glycerol-3-phosphate + hexadecenoate | cytosol | 3.1.1.5 | - | -
Lysophospholipase L2 (2-acylglycerophosphotidate, n-C18:0) | H2O + 2-octadecanoyl-sn-glycerol 3-phosphate => H+ + Glycerol-3-phosphate + ocdca | cytosol | 3.1.1.5 | - | -
Lysophospholipase L2 (2-acylglycerophosphotidate, n-C18:1) | H2O + 2-octadec-11-enoyl-sn-glycerol 3-phosphate => H+ + Glycerol-3-phosphate + octadecenoate | cytosol | 3.1.1.5 | - | -
Lysophospholipase L2 (2-acylglycerophosphoethanolamine, n-C12:0) | H2O + 2-Acyl-sn-glycero-3-phosphoethanolamine dodecanoyl => H+ + Glycerophosphoethanolamine + ddca | cytosol | 3.1.1.5 | - | -
Lysophospholipase L2 (2-acylglycerophosphoethanolamine, n-C14:0) | H2O + 2-Acyl-sn-glycero-3-phosphoethanolamine tetradecanoyl => H+ + Glycerophosphoethanolamine + Myristic acid | cytosol | 3.1.1.5 | - | -
Lysophospholipase L2 (2-acylglycerophosphoethanolamine, n-C14:1) | H2O + 2-Acyl-sn-glycero-3-phosphoethanolamine tetradec-7-enoyl => H+ + Glycerophosphoethanolamine + tetradecenoate | cytosol | 3.1.1.5 | - | -
Lysophospholipase L2 (2-acylglycerophosphoethanolamine, n-C16:0) | H2O + 2-Acyl-sn-glycero-3-phosphoethanolamine (n-C16:0) => H+ + Palmitate + Glycerophosphoethanolamine | cytosol | 3.1.1.5 | - | -
Lysophospholipase L2 (2-acylglycerophosphoethanolamine, n-C16:1) | H2O + 2-Acyl-sn-glycero-3-phosphoethanolamine hexadec-9-enoyl => H+ + Glycerophosphoethanolamine + hexadecenoate | cytosol | 3.1.1.5 | - | -
Lysophospholipase L2 (2-acylglycerophosphoethanolamine, n-C18:0) | H2O + 2-Acyl-sn-glycero-3-phosphoethanolamine (n-C18:0) => H+ + Glycerophosphoethanolamine + ocdca | cytosol | 3.1.1.5 | - | -
Lysophospholipase L2 (2-acylglycerophosphoethanolamine, n-C18:1) | H2O + 2-Acyl-sn-glycero-3-phosphoethanolamine octadec-11-enoyl => H+ + Glycerophosphoethanolamine + octadecenoate | cytosol | 3.1.1.5 | - | -
Lysophospholipase L2 (2-acylglycerophosphoglycerol, n-C12:0) | H2O + 2-Acyl-sn-glycero-3-phosphoglycerol dodecanoyl => H+ + ddca + Glycerophosphoglycerol | cytosol | 3.1.1.5 | - | -
Lysophospholipase L2 (2-acylglycerophosphoglycerol, n-C14:0) | H2O + 2-Acyl-sn-glycero-3-phosphoglycerol tetradecanoyl => H+ + Glycerophosphoglycerol + Myristic acid | cytosol | 3.1.1.5 | - | -
Lysophospholipase L2 (2-acylglycerophosphoglycerol, n-C14:1) | H2O + 2-Acyl-sn-glycero-3-phosphoglycerol tetradec-7-enoyl => H+ + Glycerophosphoglycerol + tetradecenoate | cytosol | 3.1.1.5 | - | -
Lysophospholipase L2 (2-acylglycerophosphoglycerol, n-C16:0) | H2O + 2-Acyl-sn-glycero-3-phosphoglycerol hexadecanoyl => H+ + Palmitate + Glycerophosphoglycerol | cytosol | 3.1.1.5 | - | -
Lysophospholipase L2 (2-acylglycerophosphoglycerol, n-C16:1) | H2O + 2-Acyl-sn-glycero-3-phosphoglycerol hexadec-9-enoyl => H+ + Glycerophosphoglycerol + hexadecenoate | cytosol | 3.1.1.5 | - | -
Lysophospholipase L2 (2-acylglycerophosphoglycerol, n-C18:0) | H2O + 2-Acyl-sn-glycero-3-phosphoglycerol octadecanoyl => H+ + ocdca + Glycerophosphoglycerol | cytosol | 3.1.1.5 | - | -
Lysophospholipase L2 (2-acylglycerophosphoglycerol, n-C18:1) | H2O + 2-Acyl-sn-glycero-3-phosphoglycerol octadec-11-enoyl => H+ + Glycerophosphoglycerol + octadecenoate | cytosol | 3.1.1.5 | - | -
Lysyl-tRNA synthetase | ATP + L-Lysine + H+ + tRNA(Lys) => PPi + AMP + L-Lysine-tRNA (Lys) | cytosol | 6.1.1.6 | - | -
murein L,D-carboxypeptidase (murein5px4p) (periplasm) | H2O + two disacharide linked murein units, pentapeptide crosslinked tetrapeptide (A2pm->D-ala) (middle of chain) <=> Ala-Ala + two disacharide linked murein units, tripeptide crosslinked tetrapeptide (A2pm->D-ala) (middle of chain) | cytosol | 3.4.17.13 | - | -
murein L,D-carboxypeptidase (murein5p5p) (periplasm) | H2O + two linked disacharide pentapeptide murein units (uncrosslinked, middle of chain) <=> Ala-Ala + two linked disacharide pentapeptide and tripeptide murein units (uncrosslinked, middle of chain) | cytosol | 3.4.17.13 | - | -
murein L,D-carboxypeptidase (murein5px3p) (periplasm) | H2O + two disacharide linked murein units, pentapeptide corsslinked tripeptide (A2pm->A2pm) (middle of chain) <=> Ala-Ala + two disacharide linked murein units, tripeptide crosslinked tripeptide (A2pm->A2pm) (middle of chain) | cytosol | 3.4.17.13 | - | -
5'-nucleotidase (dIMP) | H2O + dIMP => Phosphate + H+ + Deoxyinosine | cytosol | 3.1.3.5 | - | -
Nucleoside triphosphate tripolyhydrolase | H2O + GTP => H+ + Guanosine + Triphosphate | cytosol | 3.1.5.1 | - | -
polyphosphate kinase | ATP + Phosphate + H+ <=> ADP + PPi | cytosol | 2.7.4.1 | - | -
UDP-N-acetyl-D-glucosamine pyrophosphohydrolase (periplasm) | H2O + UDP-N-acetylglucosamine => UMP + N-Acetyl-D-glucosamine1-phosphate | cytosol | 3.6.1.45 | - | -
UDPgalactose pyrophosphohydrolase | H2O + UDP-galactose => UMP + D-Galactose 1-phosphate | cytosol | 3.6.1.45 | - | -
UDP-D-glucuronate pyrophosphohydrolase (periplasm) | H2O + UDPglucuronate => UMP + D-Glucuronate 1-phosphate | cytosol | 3.6.1.45 | - | -
1,4-alpha-glucan branching enzyme | Amylose <=> Glycogen | cytosol | 2.4.1.18 | - | -
1,4-alpha-glucan branching enzyme (glycogen -> bglycogen) | Glycogen <=> branching glycogen | cytosol | 2.4.1.18 | - | -
fatty-acid--CoA ligase (n-C26:0), peroxisomal | ATP + CoA + H+ + hexacosanoate => PPi + AMP + Hexacosanoyl-CoA | cytosol | 6.2.1.3 | - | -
fatty-acid--CoA ligase (n-C24:0), peroxisomal | ATP + CoA + H+ + tetracosanoate => PPi + AMP + Lignoceroyl-CoA | cytosol | 6.2.1.3 | - | -
fatty-acyl-ACP hydrolase | H2O + Octadecynoyl-ACP => H+ + ACP + octadecynoate | cytosol | 3.1.2.14 | - | -
fatty-acid--CoA ligase (octadecynoate) | ATP + CoA + H+ + octadecynoate => PPi + AMP + Octadecynoyl-CoA | cytosol | 6.2.1.3 | - | -
3-hydroxyacyl-CoA dehydratase (3-hydroxyhexacosyl-CoA), peroxisomal | H2O + trans-Hexacos-2-enoyl-CoA <=> (S)-3-Hydroxyhexacosyl-CoA | cytosol | 4.2.1.17 | - | -
mevalonate kinase (gtp) | GTP + Mevalonic acid => GDP + 5-phosphomevalonate | cytosol | 2.7.1.36 | - | -
4-amino-5-hydroxymethyl-2-methylpyrimidine synthetase | AIR => Phosphate + Glycolaldehyde + Toxopyrimidine | cytosol | - | - | -
cytosine 5-methyltransferase | S-Adenosyl-L-methionine + Cytosine => S-Adenosyl-homocysteine + H+ + 5-Methylcytosine | cytosol | 2.1.1.37 | - | -
dihydroxy-acid dehydratase (2,3-dihydroxy-3-methylpentanoate) | 2,3-Dihydroxy-3-methylvalerate => H2O + (R)-2-Oxo-3-methylpentanoate | cytosol | 4.2.1.9 | - | -
alpha-amylase | Starch <=> Dextrin | cytosol | 3.2.1.1 | - | -
3-phytase | H2O + Phytate => Phosphate + H+ + Inositol 1,3,4,5,6-pentakisphosphate | cytosol | 3.1.3.8 | - | -
xylan 1,4-beta-xylosidase | H2O + 1,4-beta-D-Xylan <=> Xylose | cytosol | 3.2.1.37 | - | -
fatty-acid--CoA ligase (Iso-C16:1) | ATP + CoA + Fatty acid (Iso-C16:1) => PPi + AMP + Iso-C16:1 CoA | cytosol | 6.2.1.3 | - | -
fatty-acid--CoA ligase (anteiso-C17:1) | ATP + CoA + Fatty acid (Anteiso-C17:1) => PPi + AMP + Anteiso-C17:1 CoA | cytosol | 6.2.1.3 | - | -
fatty-acid--CoA ligase (Iso-C17:1) | ATP + CoA + Fatty acid (Iso-C17:1) => PPi + AMP + Iso-C17:1 CoA | cytosol | 6.2.1.3 | - | -
dCMP deaminase (CMP) | H2O + CMP + H+ => NH3 + UMP | cytosol | 3.5.4.12 | - | -
NAD kinase (GTP) | NAD + GTP => NADP + GDP | cytosol | 2.7.1.23 | - | -
NAD kinase (dGTP) | NAD + dGTP => NADP + dGDP | cytosol | 2.7.1.23 | - | -
NAD kinase (dTTP) | NAD + TTP => NADP + dTDP | cytosol | 2.7.1.23 | - | -
CDP-glycerol:poly(glycerophosphate) glycerophosphotransferase | 45 CDPglycerol + N-Acetyl-beta-D-mannosaminyl-1,4-N-acetyl-D- glucosaminyldiphosphoundecaprenol => 45 CMP + Prenol-45n teichoic acid | cytosol | 2.7.8.12 | - | -
Teichoic acid (unsubstituted) export | Prenol-45n teichoic acid + Peptidoglycan polymer (n-1 subunits) => Undecaprenylphosphate + glycerol teichoic acid (n=45), linked, unsubstituted | cytosol | 3.6.3.40 | - | -
isoheptadecanoyl-Diacylglycerol kinase | ATP + 1,2-Diisoheptadecanoyl-sn-glycerol => ADP + 1,2-diisoheptadecanoyl-sn-glycerol 3-phosphate | cytosol | 2.7.1.107 | - | -
anteisoheptadecanoyl-Diacylglycerol kinase | ATP + 1,2-Dianteisoheptadecanoyl-sn-glycerol => ADP + 1,2-dianteisoheptadecanoyl-sn-glycerol 3-phosphate | cytosol | 2.7.1.107 | - | -
isotetradecanoyl-Diacylglycerol kinase | ATP + 1,2-Diisotetradecanoyl-sn-glycerol => ADP + 1,2-diisotetradecanoyl-sn-glycerol 3-phosphate | cytosol | 2.7.1.107 | - | -
isopentadecanoyl-Diacylglycerol kinase | ATP + 1,2-Diisopentadecanoyl-sn-glycerol => ADP + 1,2-diisopentadecanoyl-sn-glycerol 3-phosphate | cytosol | 2.7.1.107 | - | -
anteisopentadecanoyl-Diacylglycerol kinase | ATP + 1,2-Dianteisopentadecanoyl-sn-glycerol => ADP + 1,2-dianteisopentadecanoyl-sn-glycerol 3-phosphate | cytosol | 2.7.1.107 | - | -
isohexadecanoyl-Diacylglycerol kinase | ATP + 1,2-Diisohexadecanoyl-sn-glycerol => ADP + 1,2-diisohexadecanoyl-sn-glycerol 3-phosphate | cytosol | 2.7.1.107 | - | -
palmitoyl-lipoteichoic acid synthesis (n=24), linked, unsubstituted | 24 CDPglycerol + Diglucosyl-1,2 dipalmitoylglycerol => 24 CMP + Palmitoyllipoteichoic acid (n=24), linked, unsubstituted | cytosol | 2.7.8.12 | - | -
myristoyl-lipoteichoic acid synthesis (n=24), linked, unsubstituted | 24 CDPglycerol + Diglucosyl-1,2 dimyristoylglycerol => 24 CMP + Myristoyllipoteichoic acid (n=24), linked, unsubstituted | cytosol | 2.7.8.12 | - | -
stearoyl-lipoteichoic acid synthesis (n=24), linked, unsubstituted | 24 CDPglycerol + Diglucosyl-1,2 distearoylglycerol => 24 CMP + Stearoyllipoteichoic acid (n=24), linked, unsubstituted | cytosol | 2.7.8.12 | - | -
isoheptadecanoyl-lipoteichoic acid synthesis (n=24), linked, unsubstituted | 24 CDPglycerol + Diglucosyl-1,2 diisoheptadecanoylglycerol => 24 CMP + Isoheptadecanoyllipoteichoic acid (n=24), linked, unsubstituted | cytosol | 2.7.8.12 | - | -
anteisoheptadecanoyl-lipoteichoic acid synthesis (n=24), linked, unsubstituted | 24 CDPglycerol + Diglucosyl-1,2 dianteisoheptadecanoylglycerol => 24 CMP + Anteisoheptadecanoyllipoteichoic acid (n=24), linked, unsubstituted | cytosol | 2.7.8.12 | - | -
isotetradecanoyl-lipoteichoic acid synthesis (n=24), linked, unsubstituted | 24 CDPglycerol + Diglucosyl-1,2 diisotetradecanoylglycerol => 24 CMP + Isotetradecanoyllipoteichoic acid (n=24), linked, unsubstituted | cytosol | 2.7.8.12 | - | -
isopentadecanoyl-lipoteichoic acid synthesis (n=24), linked, unsubstituted | 24 CDPglycerol + Diglucosyl-1,2 diisopentadecanoylglycerol => 24 CMP + Isopentadecanoyllipoteichoic acid (n=24), linked, unsubstituted | cytosol | 2.7.8.12 | - | -
anteisopentadecanoyl-lipoteichoic acid synthesis (n=24), linked, unsubstituted | 24 CDPglycerol + Diglucosyl-1,2 dianteisopentadecanoylglycerol => 24 CMP + Anteisopentadecanoyllipoteichoic acid (n=24), linked, unsubstituted | cytosol | 2.7.8.12 | - | -
isohexadecanoyl-lipoteichoic acid synthesis (n=24), linked, unsubstituted | 24 CDPglycerol + Diglucosyl-1,2 diisohexadecanoylglycerol => 24 CMP + Isohexadecanoyllipoteichoic acid (n=24), linked, unsubstituted | cytosol | 2.7.8.12 | - | -
fatty-acid--CoA ligase (Iso-C14:0) | ATP + CoA + H+ + fa1 => PPi + AMP + Iso-C14:0 CoA | cytosol | 6.2.1.3 | - | -
fatty-acid--CoA ligase (anteiso-C15:0) | ATP + CoA + H+ + fa4 => PPi + AMP + Anteiso-C15:0 CoA | cytosol | 6.2.1.3 | - | -
fatty-acid--CoA ligase (Iso-C15:0) | ATP + CoA + H+ + fa3 => PPi + AMP + Iso-C15:0 CoA | cytosol | 6.2.1.3 | - | -
fatty-acid--CoA ligase (Iso-C16:0) | ATP + CoA + H+ + fa6 => PPi + AMP + Iso-C16:0 CoA | cytosol | 6.2.1.3 | - | -
fatty-acid--CoA ligase (anteiso-C17:0) | ATP + CoA + H+ + fa12 => PPi + AMP + Anteiso-C17:0 CoA | cytosol | 6.2.1.3 | - | -
fatty-acid--CoA ligase (Iso-C17:0) | ATP + CoA + H+ + fa11 => PPi + AMP + Iso-C17:0 CoA | cytosol | 6.2.1.3 | - | -
3-dehydroquinate dehydratase | 5-Dehydroquinate => H2O + 5-Dehydroshikimate | cytosol | - | - | -
Shikimate:NADP+ 5-oxidoreductase | NADPH + H+ + 5-Dehydroshikimate => NADP + Shikimate | cytosol | 1.1.1.25 | - | -
S-Adenosyl-L-methionine:tRNA (uracil-5-)-methyltransferase | S-Adenosyl-L-methionine + tRNA uridine => S-Adenosyl-homocysteine + H+ + tRNA containing thymine | cytosol | 2.1.1.35 | - | -
S-Adenosyl-L-methionine:tRNA (guanine-N1-)-methyltransferase | S-Adenosyl-L-methionine + tRNA guanine => S-Adenosyl-homocysteine + H+ + tRNA containing N1-methylguanine | cytosol | 2.1.1.31 | - | -
S-Adenosyl-L-methionine:tRNA (guanine-N7-)-methyltransferase | S-Adenosyl-L-methionine + tRNA guanine => S-Adenosyl-homocysteine + tRNA containing N7-methylguanine | cytosol | 2.1.1.33 | - | -
rxn11599 | H2O + Penicillin G => H+ + Benzylpenicilloic acid | cytosol | 3.5.2.6 | - | -
S-Adenosyl-L-methionine:tRNA (uracil-5-)-methyltransferase | S-Adenosyl-L-methionine + tRNA UpsiC => S-Adenosyl-homocysteine + H+ + tRNA TpsiC | cytosol | 2.1.1.35 | - | -
ferrochelatase | Fe2+ + Protoporphyrin <=> Heme + 2 H+ | cytosol | - | - | -
adenine phosphoribosyltransferase | PPi + AICAR <=> PRPP + C04051 | cytosol | 2.4.2.7 | - | -
3-Hydroxybutyryl-CoA-hydratase | H2O + Crotonyl-CoA <=> 3-Hydroxybutyryl-CoA | cytosol | - | - | -
3-Hydroxybutyryl-CoA-reductase | NAD + 3-Hydroxybutyryl-CoA <=> NADH + H+ + Acetoacetyl-CoA | cytosol | - | - | -
proline oxidase | L-Proline + Ubiquinone-8 => H+ + 1-Pyrroline-5-carboxylate + Ubiquinol-8 | cytosol | 1.5.1.2 | - | -
Spermidine dehydrogenase | 4-Aminobutanal + 1,3-Propanediamine + FADH2 => H2O + FAD + Spermidine | cytosol | - | - | -
Peptidoglycan subunit synthesis | 2 Undecaprenyl-diphospho-N-acetylmuramoyl--N-acetylglucosamine-L-ala-D-glu-meso-2-6-diaminopimeloyl-D-ala-D-ala => 2 H+ + 2 Bactoprenyl diphosphate + two linked disacharide pentapeptide murein units (uncrosslinked, middle of chain) | cytosol | - | - | -
[enzyme]-S-sulfanylcysteine:tRNA-uridine sulfurtransferase(ATP-hydrolysing) | ATP + tRNA uridine + C15812 <=> PPi + AMP + C15811 + tRNA containing s2U | cytosol | 2.8.1.4 | - | -